A KEGG organism pathway
Organism: Puma concolor (puma) (Eukaryotes > Animals > Mammals > Carnivora)
Projected from a reference pathway through KEGG orthologs, so not all of it need apply to this organism.

## Interactions and regulation (reference wiring, genes placed by orthology)
- Key: -> activation, -| inhibition, => induced expression, =| repressed expression, --- binding, -+- dissociation, ..> indirect effect, -/- lost interaction, ... state change.
- CD80/CD86 -> CD28
- FASLG -> FAS

## Genes
- GAD1 (112848567): glutamate decarboxylase 1 isoform X1 [K01580; EC 4.1.1.15]
- CD86 (112849289): T-lymphocyte activation antigen CD86 isoform X1 [K05413]
- CD80 (112849624): T-lymphocyte activation antigen CD80 [K05412]
- IL12A (112849717): interleukin-12 subunit alpha [K05406]
- FAS (112851504): tumor necrosis factor receptor superfamily member 6 [K04390]
- TNF (112853630): tumor necrosis factor [K03156]
- 112853671: HLA class I histocompatibility antigen, A-11 alpha chain-like [K06751]
- 112853699: class I histocompatibility antigen, Gogo-B*0101 alpha chain-like isoform X1 [K06751]
- 112853701: HLA class I histocompatibility antigen, Cw-6 alpha chain-like [K06751]
- LTA (112853730): lymphotoxin-alpha [K05468]
- 112853765: BOLA class I histocompatibility antigen, alpha chain BL3-7-like [K06751]
- 112853766: HLA class I histocompatibility antigen, Cw-6 alpha chain-like [K06751]
- 112853799: LOW QUALITY PROTEIN: class I histocompatibility antigen, Gogo-OKO alpha chain [K06751]
- PRF1 (112854809): perforin-1 [K07818]
- 112855006: granzyme B-like [K01353; EC 3.4.21.79]
- 112855450: mast cell protease 1A-like [K01353; EC 3.4.21.79]
- IL2 (112858002): interleukin-2 [K05429]
- CPE (112858305): carboxypeptidase E [K01294; EC 3.4.17.10]
- 112859624: LOW QUALITY PROTEIN: 60 kDa heat shock protein, mitochondrial-like [K04077; EC 5.6.1.7]
- IL12B (112861083): interleukin-12 subunit beta [K05425]
- HSPD1 (112861296): LOW QUALITY PROTEIN: 60 kDa heat shock protein, mitochondrial [K04077; EC 5.6.1.7]
- 112861479: H-2 class I histocompatibility antigen, Q10 alpha chain-like [K06751]
- 112862042: HLA class II histocompatibility antigen, DO alpha chain [K06752]
- 112862071: HLA class II histocompatibility antigen, DM beta chain [K06752]
- 112862094: HLA class II histocompatibility antigen, DM alpha chain [K06752]
- 112862131: HLA class II histocompatibility antigen, DP beta 1 chain [K06752]
- 112862364: HLA class II histocompatibility antigen, DO beta chain-like [K06752]
- 112862858: LOW QUALITY PROTEIN: HLA class II histocompatibility antigen, DP alpha 1 chain-like [K06752]
- 112862859: LOW QUALITY PROTEIN: HLA class II histocompatibility antigen, DRB1-10 beta chain-like [K06752]
- 112862863: HLA class II histocompatibility antigen, DR alpha chain [K06752]
- FASLG (112863203): tumor necrosis factor ligand superfamily member 6 [K04389]
- IFNG (112863468): interferon gamma [K04687]
- IL1B (112864068): interleukin-1 beta [K04519]
- IL1A (112864204): interleukin-1 alpha [K04383]
- PTPRN2 (112866530): receptor-type tyrosine-protein phosphatase N2 [K07817; EC 3.1.3.48]
- ICA1 (112866551): islet cell autoantigen 1 isoform X1 [K19863]
- PTPRN (112867174): receptor-type tyrosine-protein phosphatase-like N [K07817; EC 3.1.3.48]
- GAD2 (112867192): glutamate decarboxylase 2 [K01580; EC 4.1.1.15]
- CD28 (112872252): T-cell-specific surface glycoprotein CD28 [K06470]

## Compounds on the reference map, across all species
Hydrogen peroxide; Nitric oxide; Superoxide

Name of this pathway: Type I diabetes mellitus - Puma concolor (puma)
KEGG pathway pcoo04940
Class: Human Diseases > Endocrine and metabolic disease

Type I diabetes mellitus is a disease that results from autoimmune destruction of the insulin-producing beta-cells. Certain beta-cell proteins act as autoantigens after being processed by antigen-presenting cell (APC), such as macrophages and dendritic cells, and presented in a complex with MHC-II molecules on the surface of the APC. Then immunogenic signals from APC activate CD4+ T cells, predominantly of the Th1 subset. Antigen-activated Th1 cells produce IL-2 and IFNgamma. They activate macrophages and cytotoxic CD8+ T cells, and these effector cells may kill islet beta-cells by one or both of two types of mechanisms: (1) direct interactions of antigen-specific cytotoxic T cells with a beta-cell autoantigen-MHC-I complex on the beta-cell, and (2) non-specific inflammatory mediators, such as free radicals/oxidants and cytokines (IL-1, TNFalpha, TNFbeta, IFNgamma). Type I diabetes is a polygenic disease. One of the principle determining genetic factors in diabetes incidence is the inheritance of mutant MHC-II alleles. Another plausible candidate gene is the insulin gene.

## Diseases
- Type 1 diabetes mellitus (H00408)

## Related pathways
- Apoptosis; T cell receptor signaling pathway
